Pathway: Base excision repair - Phototrophicus methaneseepsis
KEGG pathway pmet03410
Organism: Phototrophicus methaneseepsis (Prokaryotes > Bacteria > Chloroflexota > Phototrophicus)
The steps and any description are KEGG's general ones. This genome's genes are matched to them by orthology.
Class: Genetic Information Processing > Replication and repair

[Genes]
  G4Y79_10915: endonuclease III [K10773; EC 3.2.2.-, 4.2.99.18]
  G4Y79_13325: endonuclease III [K10773; EC 3.2.2.-, 4.2.99.18]
  G4Y79_13330: endonuclease III [K10773; EC 3.2.2.-, 4.2.99.18]
  mutY (G4Y79_08680): A/G-specific adenine glycosylase [K03575; EC 3.2.2.31]
  mutM (G4Y79_19535): DNA-formamidopyrimidine glycosylase [K10563; EC 3.2.2.23, 4.2.99.18]
  G4Y79_21720: DNA-3-methyladenine glycosylase 2 [K01247; EC 3.2.2.21]
  G4Y79_21255: DNA-3-methyladenine glycosylase I [K01246; EC 3.2.2.20]
  G4Y79_17660: mismatch-specific DNA-glycosylase [K03649; EC 3.2.2.28]
  G4Y79_09750: uracil-DNA glycosylase [K21929; EC 3.2.2.27]
  G4Y79_21270: TIR domain-containing protein [K21929; EC 3.2.2.27]
  xth (G4Y79_22405): exodeoxyribonuclease III [K01142; EC 3.1.11.2]
  polA (G4Y79_18990): DNA polymerase I [K02335; EC 2.7.7.7]
  recJ (G4Y79_06385): single-stranded-DNA-specific exonuclease RecJ [K07462; EC 3.1.-.-]
  recJ (G4Y79_17920): single-stranded-DNA-specific exonuclease RecJ [K07462; EC 3.1.-.-]
  ligA (G4Y79_13700): NAD-dependent DNA ligase LigA [K01972; EC 6.5.1.2]
